Pantothenate and CoA biosynthesis - Mesorhizobium japonicum MAFF 303099
KEGG pathway mlo00770
Organism: Mesorhizobium japonicum MAFF 303099 (Prokaryotes > Bacteria > Alphaproteobacteria > Mesorhizobium)
Projected from a reference pathway through KEGG orthologs, so not all of it need apply to this organism.
Class: Metabolism > Metabolism of cofactors and vitamins

## Pantothenate biosynthesis, valine/L-aspartate => pantothenate (module M00119, complete in this genome)
(1) L-Valine <=> 3-Methyl-2-oxobutanoic acid. L-Valine + 2-Oxoglutarate <=> 3-Methyl-2-oxobutanoic acid + L-Glutamate (R01214, EC 2.6.1.42). Catalysed by branched-chain amino acid aminotransferase: mll2664, mlr7635.
(2) 3-Methyl-2-oxobutanoic acid => 2-Dehydropantoate. 5,10-Methylenetetrahydrofolate + 3-Methyl-2-oxobutanoic acid + H2O <=> Tetrahydrofolate + 2-Dehydropantoate (R01226, EC 2.1.2.11). Catalysed by 3-methyl-2-oxobutanoate hydroxymethyltransferase: mll0197, mll1731, mlr7631.
(3) 2-Dehydropantoate <=> (R)-Pantoate. (R)-Pantoate + NADP+ <=> 2-Dehydropantoate + NADPH + H+ (R02472, EC 1.1.1.169). Catalysed by 2-dehydropantoate 2-reductase: mll4847, mll6982.
(4) New starting compound: L-Aspartate => beta-Alanine. L-Aspartate <=> beta-Alanine + CO2 (R00489, EC 4.1.1.11). Catalysed by aspartate 1-decarboxylase: mll5826, mll9093.
(5) (R)-Pantoate + beta-Alanine => Pantothenate. ATP + (R)-Pantoate + beta-Alanine <=> AMP + Diphosphate + Pantothenate (R02473, EC 6.3.2.1). Catalysed by pantoate--beta-alanine ligase: mll0196.

## Coenzyme A biosynthesis, pantothenate => CoA (module M00120, complete in this genome)
(1) Pantothenate => D-4'-Phosphopantothenate. ATP + Pantothenate <=> ADP + D-4'-Phosphopantothenate (R03018, EC 2.7.1.33). Catalysed by type I pantothenate kinase: pantothenate kinase (mlr5019).
(2) D-4'-Phosphopantothenate => (R)-4'-Phosphopantothenoyl-L-cysteine. CTP + D-4'-Phosphopantothenate + L-Cysteine <=> CMP + Diphosphate + (R)-4'-Phosphopantothenoyl-L-cysteine (R04231, EC 6.3.2.5). Catalysed by phosphopantothenoylcysteine decarboxylase / phosphopantothenate---cysteine ligase: mlr3167.
(3) (R)-4'-Phosphopantothenoyl-L-cysteine => Pantetheine 4'-phosphate. (R)-4'-Phosphopantothenoyl-L-cysteine <=> Pantetheine 4'-phosphate + CO2 (R03269, EC 4.1.1.36). Catalysed by phosphopantothenoylcysteine decarboxylase / phosphopantothenate---cysteine ligase: mlr3167.
(4) Pantetheine 4'-phosphate <=> Dephospho-CoA. ATP + Pantetheine 4'-phosphate <=> Diphosphate + Dephospho-CoA (R03035, EC 2.7.7.3). Catalysed by pantetheine-phosphate adenylyltransferase: mll0730.
(5) Dephospho-CoA => CoA. ATP + Dephospho-CoA <=> ADP + CoA (R00130, EC 2.7.1.24). Catalysed by dephospho-CoA kinase: mlr4493.

## Pyrimidine degradation, uracil => beta-alanine, thymine => 3-aminoisobutanoate (module M00046, complete in this genome)
(1) Uracil <=> 5,6-Dihydrouracil. 5,6-Dihydrouracil + NAD+ <=> Uracil + NADH + H+ (R00977, EC 1.3.1.1). Catalysed by dihydropyrimidine dehydrogenase (NAD+) subunit PreT: mll1646; dihydropyrimidine dehydrogenase (NAD+) subunit PreA: mll1643.
(2) 5,6-Dihydrouracil => 3-Ureidopropionate. 5,6-Dihydrouracil + H2O <=> 3-Ureidopropionate (R02269, EC 3.5.2.2). Catalysed by dihydropyrimidinase: mll1629.
(3) 3-Ureidopropionate => beta-Alanine. 3-Ureidopropionate + H2O <=> beta-Alanine + CO2 + Ammonia (R00905, EC 3.5.1.6). Catalysed by beta-ureidopropionase / N-carbamoyl-L-amino-acid hydrolase: mll1631, mlr7938.
(4) New starting compound: Thymine => (R)-5,6-Dihydrothymine. (R)-5,6-Dihydrothymine + NAD+ <=> Thymine + NADH + H+ (R11026, EC 1.3.1.1). Catalysed by dihydropyrimidine dehydrogenase (NAD+) subunit PreT: mll1646; dihydropyrimidine dehydrogenase (NAD+) subunit PreA: mll1643.
(5) (R)-5,6-Dihydrothymine => (R)-3-Ureidoisobutyrate. (R)-5,6-Dihydrothymine + H2O <=> (R)-3-Ureidoisobutyrate (R03055, EC 3.5.2.2). Catalysed by dihydropyrimidinase: mll1629.
(6) (R)-3-Ureidoisobutyrate => (R)-3-Amino-2-methylpropanoate. (R)-3-Ureidoisobutyrate + H2O <=> (R)-3-Amino-2-methylpropanoate + CO2 + Ammonia (R04666, EC 3.5.1.6). Catalysed by beta-ureidopropionase / N-carbamoyl-L-amino-acid hydrolase: mll1631, mlr7938.

## Further reactions
  3-Aminopropanal => beta-Alanine. 3-Aminopropanal + NAD+ + H2O <=> beta-Alanine + NADH + H+ (R00904, EC 1.2.1.3). Catalysed by aldehyde dehydrogenase (NAD+): mll2219, mll2319, mll4783, mll7045, mlr6969.
  Pantetheine 4'-phosphate <=> Dephospho-CoA. Dephospho-CoA + H2O <=> Pantetheine 4'-phosphate + AMP (R03036, EC 3.6.1.9). Catalysed by nucleoside triphosphate diphosphatase: mll0404.
  CoA + Apo-[acyl-carrier protein] => Acyl-carrier protein + Adenosine 3',5'-bisphosphate. CoA + Apo-[acyl-carrier protein] <=> Adenosine 3',5'-bisphosphate + Acyl-carrier protein (R01625, EC 2.7.8.7). Catalysed by holo-[acyl-carrier protein] synthase: acyl carrier protein synthase (mlr7761).
  Pyruvate => (S)-2-Acetolactate. (S)-2-Acetolactate + CO2 <=> 2 Pyruvate (R00226, EC 2.2.1.6). Catalysed by acetolactate synthase I/II/III large subunit: mll1433, mll3567, mlr1615, mlr5207, mlr6648, mlr7164; acetolactate synthase I/III small subunit: mll1432.
  (S)-2-Acetolactate => (R)-2,3-Dihydroxy-3-methylbutanoate. (R)-2,3-Dihydroxy-3-methylbutanoate + NADP+ <=> (S)-2-Acetolactate + NADPH + H+ (R04439, EC 1.1.1.86). Catalysed by ketol-acid reductoisomerase: mll1405.
  (R)-2,3-Dihydroxy-3-methylbutanoate => 3-Methyl-2-oxobutanoic acid. (R)-2,3-Dihydroxy-3-methylbutanoate <=> 3-Methyl-2-oxobutanoic acid + H2O (R04441, EC 4.2.1.9). Catalysed by dihydroxy-acid dehydratase: mll1102, mlr5361.
  Pantetheine => Pantetheine 4'-phosphate. ATP + Pantetheine <=> ADP + Pantetheine 4'-phosphate (R02971, EC 2.7.1.33). Catalysed by type I pantothenate kinase: pantothenate kinase.
  N-((R)-Pantothenoyl)-L-cysteine => (R)-4'-Phosphopantothenoyl-L-cysteine. ATP + N-((R)-Pantothenoyl)-L-cysteine <=> ADP + (R)-4'-Phosphopantothenoyl-L-cysteine (R04391, EC 2.7.1.33). Catalysed by type I pantothenate kinase: pantothenate kinase.

## Modules complete in this genome
  Valine/isoleucine biosynthesis, pyruvate => valine / 2-oxobutanoate => isoleucine (M00019)
  Pyrimidine degradation, uracil => beta-alanine, thymine => 3-aminoisobutanoate (M00046)
  Pantothenate biosynthesis, valine/L-aspartate => pantothenate (M00119)
  Coenzyme A biosynthesis, pantothenate => CoA (M00120)
